Cell wall organisation > hemicellulose > heteromannan > biosynthesis > mannan synthase activities > mannan synthase (CSLA)
Acer truncatum, MapMan bin assignment (PLAZA 5.0)

Identifier: 21.2.3.1.1.1
Parent bin: Cell wall organisation > hemicellulose > heteromannan > biosynthesis > mannan synthase activities

Genes assigned to this bin (3):
- Atru.chr12.961
- Atru.chr3.3390
- Atru.chr8.1652
